2881271.3 (emmamglass/ProbioticsAndWomensHealth): Pantothenate and CoA biosynthesis
Organism: Faecalibacterium longum CLA-AA-H243
13 reactions and 20 genes.
The model file names no subsystems; reactions are grouped by the subsystem or pathway that their identifiers have in BiGG, VMH, KEGG or MetaCyc, so a group may be only a fragment of its pathway.
Identifiers like fpa:FPR_07120 are KEGG genes, often of other species, which seem to stand in for this genome's matching genes.

1. (R)-Pantoate:NADP+ 2-oxidoreductase (rxn37906_c), EC 1.1.1.169
   Pantoate + NADP ⇌ 2-Dehydropantoate + NADPH + H+  (cytosol)
   Genes: fpa:FPR_07120 or stea:C0679_01935 or ruk:A4V00_11165 or fpr:FP2_18830 or bprs:CK3_14980 or sdz:Asd1617_00381

2. Acetolactate Synthase (rxn33164_c), EC 2.2.1.6
   2 Pyruvate + H+ → ALCTT + CO2  (cytosol)
   Genes: fpr:FP2_31050 or fpr:FP2_25730 or fpr:FP2_25740

3. 2,3-Dihydroxy-3-Methylbutanoate:Nadp+ Oxidoreductase (Isomerizing) (rxn33637_c), EC 1.1.1.86
   NADPH + H+ + ALCTT ⇌ NADP + 2,3-Dihydroxy-isovalerate  (cytosol)
   Genes: fpr:FP2_25750

4. 2,3-Dihydroxy-3-methylbutanoate hydro-lyase (rxn32553_c), EC 4.2.1.9
   2,3-Dihydroxy-isovalerate → H2O + 3-Methyl-2-oxobutanoate  (cytosol)
   Genes: fpr:FP2_24910 or fpr:FP2_25760

5. CoA:apo-[acyl-carrier-protein] pantetheinephosphotransferase (rxn06023_c), EC 2.7.8.-, 2.7.8.7
   apo-ACP + CoA ⇌ Adenosine 3-5-bisphosphate + ACP  (cytosol)
   Genes: fpr:FP2_22880

6. ATP:pantothenate 4'-phosphotransferase (rxn02128_c), EC 2.7.1.33, 2.7.1.34
   Pantetheine + ATP ⇌ Phosphopantetheine + ADP + H+  (cytosol)
   Genes: fpr:FP2_20540 or fpr:FP2_25870

7. Pantetheine-Phosphate Adenylyltransferase (rxn32643_c), EC 2.7.7.3
   ATP + Phosphopantetheine → PPi + Dephospho-CoA  (cytosol)
   Genes: fpr:FP2_20610

8. Dephospho-Coa Kinase (rxn33067_c), EC 2.7.1.24
   ATP + Dephospho-CoA → ADP + CoA + H+  (cytosol)
   Genes: fpr:FP2_08230

9. Dephospho-CoA nucleotidohydrolase (rxn02176_c), EC 3.6.1.9
   H2O + Dephospho-CoA ⇌ AMP + 2 H+ + Phosphopantetheine  (cytosol)
   Genes: fpr:FP2_10070

10. ATP:pantothenate 4'-phosphotransferase (rxn12510_c), EC 2.7.1.33
   PAN + ATP ⇌ ADP + H+ + 4-phosphopantothenate  (cytosol)
   Genes: fpr:FP2_20540 or fpr:FP2_25870

11. (R)-4'-Phosphopantothenate:L-Cysteine Ligase (rxn09177_c), EC 6.3.2.5
   4-phosphopantothenate + CTP + L-Cysteine → PPi + CMP + 2 H+ + (R)-4'-Phosphopantothenoyl-L-cysteine  (cytosol)
   Genes: fpr:FP2_25850 or mema:MMAB1_1319

12. N-[(R)-4'-Phosphopantothenoyl]-L-cysteine carboxy-lyase (rxn02341_c), EC 4.1.1.36
   (R)-4'-Phosphopantothenoyl-L-cysteine + H+ → Phosphopantetheine + CO2  (cytosol)
   Genes: fpr:FP2_25850 or mema:MMAB1_1319

13. ATP:pantothenate 4'-phosphotransferase (rxn03047_c), EC 2.7.1.33
   N-Pantothenoylcysteine + ATP ⇌ ADP + H+ + (R)-4'-Phosphopantothenoyl-L-cysteine  (cytosol)
   Genes: fpr:FP2_20540 or fpr:FP2_25870

Genes: fpr:FP2_24910, fpr:FP2_25760, fpa:FPR_07120, stea:C0679_01935, ruk:A4V00_11165, fpr:FP2_18830, bprs:CK3_14980, sdz:Asd1617_00381, fpr:FP2_25850, mema:MMAB1_1319, fpr:FP2_08230, fpr:FP2_31050, fpr:FP2_25730, fpr:FP2_25740, fpr:FP2_22880, fpr:FP2_20540, fpr:FP2_25870, fpr:FP2_20610, fpr:FP2_10070, fpr:FP2_25750